L-leucine biosynthesis in Phocaeicola vulgatus ATCC 8482

Class: Amino-acid biosynthesis. Proteins placed by automatic annotation (unreviewed entries).

Sub-pathway: L-leucine from 3-methyl-2-oxobutanoate
Step 1 of 4: 2-isopropylmalate synthase (EC 2.3.3.13). Genes: leuA (BVU_2004, A6L1V7)
  3-methyl-2-oxobutanoate + acetyl-CoA + H2O = (2S)-2-isopropylmalate + CoA + H(+) [RHEA:21524]
Step 2 of 4: 3-isopropylmalate dehydratase (EC 4.2.1.33). Genes: BVU_2006 (A6L1V9)
  (2R,3S)-3-isopropylmalate = (2S)-2-isopropylmalate [RHEA:32287]
Step 3 of 4: 3-isopropylmalate dehydrogenase (EC 1.1.1.85). Genes: leuB (BVU_2008, A6L1W1)
  (2R,3S)-3-isopropylmalate + NAD(+) = 4-methyl-2-oxopentanoate + CO2 + NADH [RHEA:32271]
Step 4 of 4: branched-chain-amino-acid transaminase (EC 2.6.1.42). Genes: BVU_0269 (A6KX25)
  L-isoleucine + 2-oxoglutarate = (S)-3-methyl-2-oxopentanoate + L-glutamate [RHEA:24801]
  L-leucine + 2-oxoglutarate = 4-methyl-2-oxopentanoate + L-glutamate [RHEA:18321]
  L-valine + 2-oxoglutarate = 3-methyl-2-oxobutanoate + L-glutamate [RHEA:24813]
